# Solute transport > channels > VIC superfamily > voltage-gated calcium cation channel (TPC)

Organism: Brassica oleracea
Source: MapMan bin assignment (PLAZA 5.0)

Genes assigned to this bin (2):
- BolC9t53217H
- BolC3t15980H

Identifier: 24.3.2.1
Parent bin: Solute transport > channels > VIC superfamily
